Tetrahydrofolate interconversion in Aspergillus taichungensis

Class: One-carbon metabolism. Proteins placed by automatic annotation (unreviewed entries).

Member: glycine hydroxymethyltransferase (EC 2.1.2.1). Genes: BDW42DRAFT_113102 (A0A2J5HT48), BDW42DRAFT_191135 (A0A2J5I5L0)
  (6R)-5,10-methylene-5,6,7,8-tetrahydrofolate + glycine + H2O = (6S)-5,6,7,8-tetrahydrofolate + L-serine [RHEA:15481]
Member: formate--tetrahydrofolate ligase (EC 6.3.4.3). Genes: BDW42DRAFT_195641 (A0A2J5HNV2)
  (6S)-5,6,7,8-tetrahydrofolate + formate + ATP = (6R)-10-formyltetrahydrofolate + ADP + phosphate [RHEA:20221]
Other members. Genes: BDW42DRAFT_178398 (A0A2J5HHW5), BDW42DRAFT_171560 (A0A2J5HS25)
